Protein lipoylation via endogenous pathway in Vibrio rumoiensis 1S-45

Class: Protein modification. Proteins placed by automatic annotation (unreviewed entries).

Sub-pathway: protein N(6)-(lipoyl)lysine from octanoyl-[acyl-carrier-protein]
Step 1 of 2: lipoyl(octanoyl) transferase (EC 2.3.1.181). Genes: lipB (A1QC_06925, A0A1E5E3B7)
  octanoyl-[ACP] + L-lysyl-[protein] = N(6)-octanoyl-L-lysyl-[protein] + holo-[ACP] + H(+) [RHEA:17665]
Step 2 of 2: lipoyl synthase (EC 2.8.1.8). Genes: lipA (A1QC_06930, A0A1E5E3C1)
  [[Fe-S] cluster scaffold protein carrying a second [4Fe-4S](2+) cluster] + N(6)-octanoyl-L-lysyl-[protein] + 2 oxidized [2Fe-2S]-[ferredoxin] + 2 S-adenosyl-L-methionine + 4 H(+) = [[Fe-S] cluster scaffold protein] + N(6)-[(R)-dihydrolipoyl]-L-lysyl-[protein] + 4 Fe(3+) + 2 hydrogen sulfide + 2 5'-deoxyadenosine + 2 L-methionine + 2 reduced [2Fe-2S]-[ferredoxin] [RHEA:16585]
